Protein biosynthesis > organelle machinery > plastidial ribosome > large ribosomal subunit proteome > component psRPL31
Beta vulgaris, MapMan bin assignment (PLAZA 5.0)

Identifier: 17.7.2.1.26
Parent bin: Protein biosynthesis > organelle machinery > plastidial ribosome > large ribosomal subunit proteome

Genes assigned to this bin (1):
- EL10Ac1g00643
